One subsystem of EMBL GEMs Haliscomenobacter hydrossis DSM 1100, a genome-scale metabolic model of Haliscomenobacter hydrossis DSM 1100: 3 reactions and 3 genes.
The model file names no subsystems; reactions are grouped by the subsystem or pathway that their identifiers have in BiGG, VMH, KEGG or MetaCyc, so a group may be only a fragment of its pathway.

- H2O + Cellobiose => 2 D-Glucose in the cytosol. Beta-glucosidase (EC 3.2.1.74), encoded by WP_013766314.1.
- H2O + Maltose => 2 D-Glucose in the cytosol. Alpha glucosidase (EC 3.2.1.20), encoded by WP_013762523.1.
- H2O + Trehalose => 2 D-Glucose in the extracellular space. Alpha,alpha-trehalase (EC 3.2.1.28), encoded by WP_013762897.1.

Genes: WP_013766314.1, WP_013762523.1, WP_013762897.1

Subsystem: Starch and sucrose metabolism